Bacterial chemotaxis - Rhodoferax koreensis
KEGG pathway rhy02030
Organism: Rhodoferax koreensis (Prokaryotes > Bacteria > Betaproteobacteria > Rhodoferax)
Projected from a reference pathway through KEGG orthologs, so not all of it need apply to this organism.
Class: Cellular Processes > Cell motility

Chemotaxis is the process by which cells sense chemical gradients in their environment and then move towards more favorable conditions. In chemotaxis, events at the receptors control autophosphorylation of the CheA histidine kinase, and the phosphohistidine is the substrate for the response regulator CheY, which catalyzes the transfer of the phosphoryl group to a conserved aspartate. The resulting CheY-P can interact with the switch mechanism in the motor. This interaction causes a change in behavior, such as in direction or speed of rotation of flagella.

Interactions and regulation (reference wiring, genes placed by orthology)
- Key: -> activation, -| inhibition, => induced expression, =| repressed expression, --- binding, -+- dissociation, ..> indirect effect, -/- lost interaction, ... state change.
- RD110_05130 [cheA] -> RD110_04915 [cheY]/RD110_05125 [cheY]/RD110_13500 [cheY]; RD110_05150 [cheB]/RD110_12505 [cheB]; RD110_03890 [cheV] (phosphorylation)
- RD110_05150 [cheB]/RD110_12505 [cheB] -> RD110_02230 [mcp] group (RD110_02230 [mcp], RD110_03885 [mcp], RD110_04705 [mcp], RD110_10320 [mcp], RD110_10740 [mcp], RD110_14260 [mcp], RD110_17760 [mcp], RD110_20110 [mcp], RD110_22290 [mcp], RD110_22295 [mcp], RD110_24000 [mcp], RD110_24265 [mcp], RD110_24985 [mcp], RD110_26600 [mcp], RD110_12710 [tsr]); RD110_08605 [aer]/RD110_17815 [aer] (demethylation, inhibition)
- RD110_08605 [aer]/RD110_17815 [aer] -> the complex of RD110_05135 [cheW]/RD110_20105 [cheW] + RD110_05130 [cheA]
- RD110_02230 [mcp] group -> the complex of RD110_05135 [cheW]/RD110_20105 [cheW] + RD110_05130 [cheA]
- RD110_04915 [cheY]/RD110_05125 [cheY]/RD110_13500 [cheY] ..> the complex of RD110_05085 [fliN] + RD110_05080 [fliM] + RD110_05050 [fliG]
- RD110_04915 [cheY]/RD110_05125 [cheY]/RD110_13500 [cheY] -+- RD110_13505 [cheC]
- RD110_13505 [cheC] --- RD110_05145 [cheD]
- RD110_05145 [cheD] -> RD110_02230 [mcp] group; RD110_08605 [aer]/RD110_17815 [aer]
- the complex of RD110_05085 [fliN] + RD110_05080 [fliM] + RD110_05050 [fliG] ..> the complex of RD110_04925 [motA] + RD110_04920 [motB]
- RD110_05140 [cheR]/RD110_12500 [cheR] -> RD110_02230 [mcp] group; RD110_08605 [aer]/RD110_17815 [aer] (methylation, inhibition)
- RD110_04910 [cheZ] -| RD110_04915 [cheY]/RD110_05125 [cheY]/RD110_13500 [cheY] (dephosphorylation)
- RD110_05085 [fliN] -| RD110_04915 [cheY]/RD110_05125 [cheY]/RD110_13500 [cheY] (dephosphorylation)
- D-Ribose -> RD110_02535 [rbsB]/RD110_13820 [rbsB]
- Dipeptide -> RD110_08430 [dppA]
- Serine -> RD110_12710 [tsr]
- RD110_12710 [tsr] -> the complex of RD110_05135 [cheW]/RD110_20105 [cheW] + RD110_05130 [cheA]

Genes
- RD110_05140: chemotaxis protein CheR [K00575; EC 2.1.1.80]
- RD110_12500: chemotaxis protein CheR [K00575; EC 2.1.1.80]
- RD110_05050: flagellar motor switch protein FliG [K02410]
- RD110_05080: flagellar motor switch protein FliM [K02416]
- RD110_05085: flagellar motor switch protein FliN [K02417]
- RD110_04925: flagellar motor stator protein MotA [K02556]
- RD110_04920: flagellar motor protein MotB [K02557]
- RD110_02230: hypothetical protein [K03406]
- RD110_03885: methyl-accepting chemotaxis protein [K03406]
- RD110_04705: hypothetical protein [K03406]
- RD110_10320: methyl-accepting chemotaxis protein [K03406]
- RD110_10740: methyl-accepting chemotaxis protein [K03406]
- RD110_14260: hypothetical protein [K03406]
- RD110_17760: methyl-accepting chemotaxis protein [K03406]
- RD110_20110: hypothetical protein [K03406]
- RD110_22290: histidine kinase [K03406]
- RD110_22295: methyl-accepting chemotaxis protein [K03406]
- RD110_24000: chemotaxis protein [K03406]
- RD110_24265: hypothetical protein [K03406]
- RD110_24985: methyl-accepting chemotaxis protein [K03406]
- RD110_26600: methyl-accepting chemotaxis protein [K03406]
- RD110_05130: chemotaxis protein CheA [K03407; EC 2.7.13.3]
- RD110_05135: chemotaxis protein CheW [K03408]
- RD110_20105: chemotaxis protein CheW [K03408]
- RD110_13505: chemotaxis protein CheC [K03410]
- RD110_05145: chemotaxis protein CheD [K03411; EC 3.5.1.44]
- RD110_05150: chemotaxis response regulator protein-glutamate methylesterase [K03412; EC 3.1.1.61, 3.5.1.44]
- RD110_12505: chemotaxis protein CheB [K03412; EC 3.1.1.61, 3.5.1.44]
- RD110_04915: two-component system response regulator [K03413]
- RD110_05125: response regulator [K03413]
- RD110_13500: response regulator [K03413]
- RD110_04910: chemotaxis protein CheZ [K03414]
- RD110_03890: chemotaxis protein CheV [K03415]
- RD110_08605: chemotaxis protein [K03776]
- RD110_17815: hypothetical protein [K03776]
- RD110_12710: hypothetical protein [K05874]
- RD110_02535: LacI family transcriptional regulator [K10439]
- RD110_13820: ribose ABC transporter substrate-binding protein [K10439]
- RD110_08430: ABC transporter substrate-binding protein [K12368]
